MapMan bin: Vesicle trafficking > anterograde trafficking > protein cargo receptor activities > P24 GPI-anchor protein cargo receptor complex > component p24-delta
Species: Solanum lycopersicum
Database: MapMan bin assignment (MapMan store resource 539)
Identifier: 22.1.2.1.2
Parent bin: Vesicle trafficking > anterograde trafficking > protein cargo receptor activities > P24 GPI-anchor protein cargo receptor complex

Genes assigned to this bin (8):
LOC101246078 LOC101248833 LOC101249259 LOC101249593 LOC101256528 LOC101258075 LOC101260534 Solyc06g060450
